A KEGG organism pathway
Organism: Enterobacter lignolyticus SCF1 (Prokaryotes > Bacteria > Enterobacteria > Pluralibacter)
Genes are placed on KEGG's reference pathway by orthology. The organism may not use every step.

[Genes]
- Entcl_0861: single-stranded-DNA-specific exonuclease RecJ [K07462; EC 3.1.-.-]
- Entcl_4112: single-strand binding protein [K03111]
- Entcl_0003: DNA replication and repair protein RecF [K03629]
- Entcl_1182: DNA repair protein RecO [K03584]
- Entcl_3318: recombination protein RecR [K06187]
- Entcl_1028: recA protein [K03553]
- Entcl_4391: DNA polymerase I [K02335; EC 2.7.7.7]
- Entcl_1929: Holliday junction DNA helicase RuvA [K03550]
- Entcl_1930: Holliday junction DNA helicase RuvB [K03551; EC 5.6.2.4]
- Entcl_1928: crossover junction endodeoxyribonuclease RuvC [K01159; EC 3.1.21.10]
- Entcl_0097: ATP-dependent DNA helicase RecG [K03655; EC 5.6.2.4]
- Entcl_0910: exodeoxyribonuclease V, beta subunit [K03582; EC 3.1.11.5]
- Entcl_0908: exodeoxyribonuclease V, gamma subunit [K03583; EC 3.1.11.5]
- Entcl_0911: exodeoxyribonuclease V, alpha subunit [K03581; EC 3.1.11.5]
- Entcl_3553: DNA polymerase III, alpha subunit [K02337; EC 2.7.7.7]
- Entcl_0002: DNA polymerase III, beta subunit [K02338; EC 2.7.7.7]
- Entcl_3320: DNA polymerase III, subunits gamma and tau [K02343; EC 2.7.7.7]
- Entcl_3157: DNA polymerase III, delta subunit [K02340; EC 2.7.7.7]
- Entcl_2694: DNA polymerase III, delta prime subunit [K02341; EC 2.7.7.7]
- Entcl_3525: DNA polymerase III, epsilon subunit [K02342; EC 2.7.7.7]
- Entcl_1947: DNA polymerase II beta subunit [K02345; EC 2.7.7.7]
- Entcl_3891: DNA-directed DNA polymerase [K02339; EC 2.7.7.7]
- Entcl_3760: DNA polymerase III, psi subunit [K02344; EC 2.7.7.7]
- Entcl_4339: primosomal protein N' [K04066; EC 5.6.2.4]
- Entcl_3963: single-strand binding protein/Primosomal replication protein n [K02686]
- Entcl_3323: Primosomal replication priB and priC [K04067]
- Entcl_3770: primosomal protein DnaI [K02317]

This pathway is Homologous recombination - Enterobacter lignolyticus SCF1.
KEGG pathway esc03440
Class: Genetic Information Processing > Replication and repair

Homologous recombination (HR) is essential for the accurate repair of DNA double-strand breaks (DSBs), potentially lethal lesions. HR takes place in the late S-G2 phase of the cell cycle and involves the generation of a single-stranded region of DNA, followed by strand invasion, formation of a Holliday junction, DNA synthesis using the intact strand as a template, branch migration and resolution. It is investigated that RecA/Rad51 family proteins play a central role. The breast cancer susceptibility protein Brca2 and the RecQ helicase BLM (Bloom syndrome mutated) are tumor suppressors that maintain genome integrity, at least in part, through HR.
